# Lipoic acid metabolism - Apium graveolens (celery)
KEGG pathway agrv00785
Organism: Apium graveolens (celery) (Eukaryotes > Plants > Eudicots > Parsley family)
The steps and any description are KEGG's general ones. This genome's genes are matched to them by orthology.
Only part of this genome's gene assignments is listed here.
Class: Metabolism > Metabolism of cofactors and vitamins

Lipoic acid biosynthesis, plants and bacteria, octanoyl-ACP => dihydrolipoyl-E2/H (module M00881, complete in this genome)
1. Octanoyl-[acp] => [Lipoyl-carrier protein E2]-N6-octanoyl-L-lysine. Octanoyl-[acp] + Lipoyl-carrier protein E2 <=> [Lipoyl-carrier protein E2]-N6-octanoyl-L-lysine + Acyl-carrier protein (R12427, EC 2.3.1.181). Catalysed by lipoyl(octanoyl) transferase: 141679799.
2. [Lipoyl-carrier protein E2]-N6-octanoyl-L-lysine => Enzyme N6-(dihydrolipoyl)lysine. Reaction R12423.
3. From the substrate of step 1: Octanoyl-[acp] => [Glycine cleavage system H]-N6-octanoyl-L-lysine. Octanoyl-[acp] + Glycine cleavage system H <=> [Glycine cleavage system H]-N6-octanoyl-L-lysine + Acyl-carrier protein (R12428, EC 2.3.1.181). Catalysed by lipoyl(octanoyl) transferase: 141679799; lipoyl(octanoyl) transferase 2: 141684609.
4. [Glycine cleavage system H]-N6-octanoyl-L-lysine => Dihydrolipoylprotein. Reaction R12424.

Further reactions
* [Protein]-S8-aminomethyldihydrolipoyllysine + Tetrahydrofolate <=> Dihydrolipoylprotein + 5,10-Methylenetetrahydrofolate + Ammonia (R04125, EC 2.1.2.10). Catalysed by glycine cleavage system T protein (aminomethyltransferase): 141664122.
* Links Enzyme N6-(dihydrolipoyl)lysine + 2-Methylpropanoyl-CoA and [Dihydrolipoyllysine-residue (2-methylpropanoyl)transferase] S-(2-methylpropanoyl)dihydrolipoyllysine. 2-Methylpropanoyl-CoA + Enzyme N6-(dihydrolipoyl)lysine <=> CoA + [Dihydrolipoyllysine-residue (2-methylpropanoyl)transferase] S-(2-methylpropanoyl)dihydrolipoyllysine (R02662, EC 2.3.1.168). Catalysed by 2-oxoisovalerate dehydrogenase E2 component (dihydrolipoyl transacylase): 141678313.
* Links Enzyme N6-(dihydrolipoyl)lysine + (S)-2-Methylbutanoyl-CoA and [Dihydrolipoyllysine-residue (2-methylpropanoyl)transferase] S-(2-methylbutanoyl)dihydrolipoyllysine. (S)-2-Methylbutanoyl-CoA + Enzyme N6-(dihydrolipoyl)lysine <=> CoA + [Dihydrolipoyllysine-residue (2-methylpropanoyl)transferase] S-(2-methylbutanoyl)dihydrolipoyllysine (R03174, EC 2.3.1.168). Catalysed by 2-oxoisovalerate dehydrogenase E2 component (dihydrolipoyl transacylase): 141678313.
* Links Enzyme N6-(dihydrolipoyl)lysine + 3-Methylbutanoyl-CoA and [Dihydrolipoyllysine-residue (2-methylpropanoyl)transferase] S-(3-methylbutanoyl)dihydrolipoyllysine. 3-Methylbutanoyl-CoA + Enzyme N6-(dihydrolipoyl)lysine <=> CoA + [Dihydrolipoyllysine-residue (2-methylpropanoyl)transferase] S-(3-methylbutanoyl)dihydrolipoyllysine (R04097, EC 2.3.1.168). Catalysed by 2-oxoisovalerate dehydrogenase E2 component (dihydrolipoyl transacylase): 141678313.
* Links Thiamin diphosphate + 3-Methyl-2-oxobutanoic acid and 2-Methyl-1-hydroxypropyl-ThPP. 3-Methyl-2-oxobutanoic acid + Thiamin diphosphate <=> 2-Methyl-1-hydroxypropyl-ThPP + CO2 (R07599, EC 1.2.4.4). Catalysed by 2-oxoisovalerate dehydrogenase E1 component subunit beta: 141683563.
* Links 2-Methyl-1-hydroxypropyl-ThPP + Enzyme N6-(lipoyl)lysine and Thiamin diphosphate + [Dihydrolipoyllysine-residue (2-methylpropanoyl)transferase] S-(2-methylpropanoyl)dihydrolipoyllysine. 2-Methyl-1-hydroxypropyl-ThPP + Enzyme N6-(lipoyl)lysine <=> [Dihydrolipoyllysine-residue (2-methylpropanoyl)transferase] S-(2-methylpropanoyl)dihydrolipoyllysine + Thiamin diphosphate (R07600, EC 1.2.4.4). Catalysed by 2-oxoisovalerate dehydrogenase E1 component subunit beta: 141683563.
* Links Thiamin diphosphate + 4-Methyl-2-oxopentanoate and 3-Methyl-1-hydroxybutyl-ThPP. 4-Methyl-2-oxopentanoate + Thiamin diphosphate <=> 3-Methyl-1-hydroxybutyl-ThPP + CO2 (R07601, EC 1.2.4.4). Catalysed by 2-oxoisovalerate dehydrogenase E1 component subunit beta: 141683563.
* Links 3-Methyl-1-hydroxybutyl-ThPP + Enzyme N6-(lipoyl)lysine and Thiamin diphosphate + [Dihydrolipoyllysine-residue (2-methylpropanoyl)transferase] S-(3-methylbutanoyl)dihydrolipoyllysine. 3-Methyl-1-hydroxybutyl-ThPP + Enzyme N6-(lipoyl)lysine <=> [Dihydrolipoyllysine-residue (2-methylpropanoyl)transferase] S-(3-methylbutanoyl)dihydrolipoyllysine + Thiamin diphosphate (R07602, EC 1.2.4.4). Catalysed by 2-oxoisovalerate dehydrogenase E1 component subunit beta: 141683563.
* Links Thiamin diphosphate + (S)-3-Methyl-2-oxopentanoic acid and 2-Methyl-1-hydroxybutyl-ThPP. (S)-3-Methyl-2-oxopentanoic acid + Thiamin diphosphate <=> 2-Methyl-1-hydroxybutyl-ThPP + CO2 (R07603, EC 1.2.4.4). Catalysed by 2-oxoisovalerate dehydrogenase E1 component subunit beta: 141683563.
* Links 2-Methyl-1-hydroxybutyl-ThPP + Enzyme N6-(lipoyl)lysine and Thiamin diphosphate + [Dihydrolipoyllysine-residue (2-methylpropanoyl)transferase] S-(2-methylbutanoyl)dihydrolipoyllysine. 2-Methyl-1-hydroxybutyl-ThPP + Enzyme N6-(lipoyl)lysine <=> [Dihydrolipoyllysine-residue (2-methylpropanoyl)transferase] S-(2-methylbutanoyl)dihydrolipoyllysine + Thiamin diphosphate (R07604, EC 1.2.4.4). Catalysed by 2-oxoisovalerate dehydrogenase E1 component subunit beta: 141683563.

Modules complete in this genome
* Lipoic acid biosynthesis, plants and bacteria, octanoyl-ACP => dihydrolipoyl-E2/H (M00881)
* Lipoic acid biosynthesis, eukaryotes, octanoyl-ACP => dihydrolipoyl-H (M00882)
